A KEGG organism pathway
Organism: Crateriforma spongiae (Prokaryotes > Bacteria > Planctomycetota > Crateriforma)
Projected from a reference pathway through KEGG orthologs, so not all of it need apply to this organism.
Only part of this genome's gene assignments is listed here.

Reactions:
* L-Selenocysteine => L-Alanine + Hydrogen selenide. L-Selenocysteine + Reduced acceptor <=> Hydrogen selenide + L-Alanine + Acceptor (R03599, EC 4.4.1.16). Catalysed by cysteine desulfurase / selenocysteine lyase: ACLV6H_18105.
* Selenate => Adenylyl selenate. ATP + Selenate <=> Diphosphate + Adenylyl selenate (R04929, EC 2.7.7.4). Catalysed by bifunctional enzyme CysN/CysC: cysN (ACLV6H_18455); sulfate adenylyltransferase subunit 2: cysD (ACLV6H_18450).

This pathway is Selenocompound metabolism - Crateriforma spongiae.
KEGG pathway cspn00450
Class: Metabolism > Metabolism of other amino acids
